One subsystem of KBase model GCF_000020565.1, a genome-scale metabolic model of Candidatus Amoebophilus asiaticus 5a2: 20 reactions and 2 genes.
The model file names no subsystems; reactions are grouped by the subsystem or pathway that their identifiers have in BiGG, VMH, KEGG or MetaCyc, so a group may be only a fragment of its pathway.

1. ATP:cobinamide Cobeta-adenosyltransferase, EC 2.5.1.17
   ATP + H+ + Cobinamide → Triphosphate + Adenosyl cobinamide  (cytosol)

2. Adenosyl cobinamide kinase, EC 2.7.1.156
   ATP + Adenosyl cobinamide → ADP + H+ + Adenosyl cobinamide phosphate  (cytosol)

3. Adenosyl cobinamide phosphate guanyltransferase, EC 2.7.7.62
   GTP + Adenosyl cobinamide phosphate → PPi + H+ + Adenosylcobinamide-GDP  (cytosol)

4. Adenosylcobalamin 5'-phosphate synthase, EC 2.7.8.26
   alpha-Ribazole + Adenosylcobinamide-GDP → H+ + GMP + Calomide  (cytosol)

5. Nicotinate-nucleotide:dimethylbenzimidazole phospho-D-ribosyltransferase, EC 2.4.2.21
   Nicotinate ribonucleotide + Dimethylbenzimidazole → H+ + Niacin + alpha-Ribazole 5'-phosphate  (cytosol)

6. alpha-ribazole 5-phosphate phosphatase, EC 3.1.3.73
   H2O + alpha-Ribazole 5'-phosphate → Phosphate + alpha-Ribazole  (cytosol)

7. Fe(II):oxygen oxidoreductase, EC 1.16.3.1
   2 H2O + 4 fe3 → O2 + 4 H+ + 4 Fe2+  (cytosol)

8. S-Adenosyl-L-methionine:uroporphyrin-III C-methyltransferase, EC 4.99.1.4
   Sirohydrochlorin + Fe2+ → 2 H+ + Siroheme  (cytosol)

9. protoheme ferro-lyase (protoporphyrin-forming), EC 4.99.1.1
   Protoporphyrin + Fe2+ → Heme + 2 H+  (cytosol)

10. Protoporphyrinogen-IX:oxygen oxidoreductase, EC 1.3.3.4
   6 H2O + 2 Protoporphyrin → 3 O2 + 2 ProtoporphyrinogenIX  (cytosol)

11. coproporphyrinogen-III:S-adenosyl-L-methionine oxidoreductase(decarboxylating), EC 1.3.98.3, 1.3.99.22
   2 S-Adenosyl-L-methionine + CoproporphyrinogenIII ⇌ 2 CO2 + 2 L-Methionine + ProtoporphyrinogenIX + 2 5'-Deoxyadenosine  (cytosol)
   Genes: AASI_RS01775

12. L-Glutamate:tRNA(Glu) ligase (AMP-forming), EC 6.1.1.17, 6.1.1.24
   ATP + L-Glutamate + tRNA-Glu → PPi + AMP + H+ + L-Glutamyl-tRNA-Glu  (cytosol)
   Genes: AASI_RS02585

13. L-glutamate-semialdehyde: NADP+ oxidoreductase(L-glutamyl-tRNA(Glu)-forming), EC 1.2.1.70
   NADPH + H+ + L-Glutamyl-tRNA-Glu → NADP + L-Glutamate1-semialdehyde + tRNA-Glu  (cytosol)

14. (S)-4-Amino-5-oxopentanoate 4,5-aminomutase, EC 5.4.3.8
   L-Glutamate1-semialdehyde → 5-Aminolevulinate  (cytosol)

15. 5-aminolevulinate hydro-lyase (adding 5-aminolevulinate and cyclizing; porphobilinogen-forming), EC 4.2.1.24
   2 5-Aminolevulinate → 2 H2O + H+ + Porphobilinogen  (cytosol)

16. porphobilinogen:(4-[2-carboxyethyl]-3-[carboxymethyl]pyrrol-2-yl)methyltransferase (hydrolysing), EC 2.5.1.61, 4.3.1.8
   H2O + 4 Porphobilinogen → 4 NH3 + Hydroxymethylbilane  (cytosol)

17. Hydroxymethylbilane hydro-lyase(cyclizing), EC 4.2.1.75
   Hydroxymethylbilane → H2O + UroporphyrinogenIII  (cytosol)

18. Uroporphyrinogen-III carboxy-lyase, EC 4.1.1.37
   4 H+ + UroporphyrinogenIII → 4 CO2 + CoproporphyrinogenIII  (cytosol)

19. S-Adenosyl-L-methionine:uroporphyrin-III C-methyltransferase, EC 2.1.1.107
   2 S-Adenosyl-L-methionine + UroporphyrinogenIII → 2 S-Adenosyl-homocysteine + H+ + Precorrin 2  (cytosol)

20. S-Adenosyl-L-methionine:uroporphyrin-III C-methyltransferase, EC 1.3.1.76
   NAD + Precorrin 2 → NADH + 2 H+ + Sirohydrochlorin  (cytosol)

Subsystem: Porphyrin and chlorophyll metabolism